# Cytoskeleton > microtubular network > Kinesin microtubule-based motor protein activities > Kinesin-7 motor protein

Organism: Ostreococcus lucimarinus
Source: MapMan bin assignment (Mercator4 X4, Ensembl Plants 39)

Genes assigned to this bin (1):
- OSTLU_42772 (hypothetical protein)

Identifier: 20.1.3.6
Parent bin: Cytoskeleton > microtubular network > Kinesin microtubule-based motor protein activities
